KBase model GCF_001308105.1: Nicotinate and nicotinamide metabolism
Organism: Persicobacter sp. JZB09
15 reactions and 16 genes.
The model file names no subsystems; reactions are grouped by the subsystem or pathway that their identifiers have in BiGG, VMH, KEGG or MetaCyc, so a group may be only a fragment of its pathway.

reaction | equation | compartment | EC | gene rule | PMID
rxn01670_c0: Nicotinamide ribonucleotide phosphohydrolase | H2O + Nicotinamide ribonucleotide => Phosphate + N-Ribosylnicotinamide | cytosol | 3.1.3.5 | AO081_RS00010 and AO081_RS00015 | -
rxn01646_c0: N-Ribosylnicotinamide:orthophosphate ribosyltransferase | Phosphate + N-Ribosylnicotinamide <=> H+ + Nicotinamide + Ribose 1-phosphate | cytosol | 2.4.2.1 | AO081_RS14665 and AO081_RS12735 | -
rxn00941_c0: nicotinamide-D-ribonucleotide:diphosphate phospho-alpha-D-ribosyltransferase | PPi + Nicotinamide ribonucleotide <=> PRPP + Nicotinamide | cytosol | 2.4.2.12 | AO081_RS27535 | -
rxn02402_c0: Nicotinate-nucleotide:pyrophosphate phosphoribosyltransferase (carboxylating) | H+ + PRPP + Quinolinate => CO2 + PPi + Nicotinate ribonucleotide | cytosol | 2.4.2.19 | AO081_RS03495 | -
rxn02400_c0: Nicotinate D-ribonucleotide phosphohydrolase | H2O + Nicotinate ribonucleotide => Phosphate + Nicotinate D-ribonucleoside | cytosol | 3.1.3.5 | AO081_RS00010 and AO081_RS00015 | -
rxn01647_c0: Nicotinate D-ribonucleoside:orthophosphate ribosyltransferase | Phosphate + Nicotinate D-ribonucleoside <=> H+ + Niacin + Ribose 1-phosphate | cytosol | 2.4.2.1 | AO081_RS14665 and AO081_RS12735 | -
rxn01265_c0: Nicotinate D-ribonucleotide:diphosphate phosphoribosyltransferase | PPi + Nicotinate ribonucleotide <=> PRPP + Niacin | cytosol | 2.4.2.11 | AO081_RS10790 | -
rxn02155_c0: ATP:nicotinamide-nucleotide adenylyltransferase | ATP + Nicotinate ribonucleotide <=> PPi + Deamido-NAD | cytosol | 2.7.7.1, 2.7.7.18 | AO081_RS04325 | -
rxn00190_c0: Deamido-NAD+:L-glutamine amido-ligase (AMP-forming) | H2O + ATP + L-Glutamine + Deamido-NAD => NAD + PPi + AMP + L-Glutamate + 2 H+ | cytosol | 6.3.5.1 | AO081_RS07535 | -
rxn00138_c0: deamido-NAD+:ammonia ligase (AMP-forming) | ATP + NH3 + Deamido-NAD => NAD + PPi + AMP + 2 H+ | cytosol | 6.3.1.5, 6.3.5.1 | AO081_RS07535 | -
rxn00938_c0: Nicotinamide amidohydrolase | H2O + Nicotinamide => NH3 + Niacin | cytosol | 3.5.1.19, 3.5.1.4 | AO081_RS23855 | -
rxn00083_c0: NADPH:NAD+ oxidoreductase (B-specific) | NAD + NADPH <=> NADH + NADP | cytosol | 1.6.1.1, 1.6.1.2, 1.6.1.3 | (AO081_RS08410 and AO081_RS08415) or AO081_RS08420 | -
rxn00077_c0: ATP:NAD+ 2'-phosphotransferase | ATP + NAD <=> NADP + ADP + H+ | cytosol | 2.7.1.23 | AO081_RS04160 | -
rxn00338_c0: L-aspartate:oxygen oxidoreductase | O2 + L-Aspartate => H2O2 + H+ + Iminoaspartate | cytosol | 1.4.3.16 | AO081_RS03915 | -
rxn02988_c0: glycerone phosphate:iminosuccinate alkyltransferase (cyclizing) | Glycerone-phosphate + Iminoaspartate => 2 H2O + Phosphate + Quinolinate | cytosol | 2.5.1.72 | AO081_RS10805 | -

Genes: AO081_RS10805, AO081_RS00010, AO081_RS00015, AO081_RS07535, AO081_RS03495, AO081_RS27535, AO081_RS23855, AO081_RS04325, AO081_RS14665, AO081_RS12735, AO081_RS08410, AO081_RS08415, AO081_RS08420, AO081_RS10790, AO081_RS04160, AO081_RS03915